Glycolysis / Gluconeogenesis - Rhizobium anhuiense bv. trifolii
KEGG pathway raw00010
Organism: Rhizobium anhuiense bv. trifolii (Prokaryotes > Bacteria > Alphaproteobacteria > Rhizobium)
Derived from the reference map by orthology, which does not show that the pathway is active here.
Class: Metabolism > Carbohydrate metabolism

[Glycolysis, core module involving three-carbon compounds (module M00002, complete in this genome)]
1) Glycerone phosphate <=> D-Glyceraldehyde 3-phosphate. D-Glyceraldehyde 3-phosphate <=> Glycerone phosphate (R01015, EC 5.3.1.1). Catalysed by triosephosphate isomerase (TIM): tpiA (NE851_21450).
2) D-Glyceraldehyde 3-phosphate <=> 3-Phospho-D-glyceroyl phosphate. D-Glyceraldehyde 3-phosphate + Orthophosphate + NAD+ <=> 3-Phospho-D-glyceroyl phosphate + NADH + H+ (R01061, EC 1.2.1.12). Catalysed by glyceraldehyde 3-phosphate dehydrogenase (phosphorylating): gap (NE851_29215).
3) 3-Phospho-D-glyceroyl phosphate <=> 3-Phospho-D-glycerate. ATP + 3-Phospho-D-glycerate <=> ADP + 3-Phospho-D-glyceroyl phosphate (R01512, EC 2.7.2.3). Catalysed by phosphoglycerate kinase: NE851_29235.
4) 3-Phospho-D-glycerate <=> 2-Phospho-D-glycerate. 2-Phospho-D-glycerate <=> 3-Phospho-D-glycerate (R01518, EC 5.4.2.11). Catalysed by 2,3-bisphosphoglycerate-dependent phosphoglycerate mutase: NE851_10890, NE851_22270.
5) 2-Phospho-D-glycerate <=> Phosphoenolpyruvate. 2-Phospho-D-glycerate <=> Phosphoenolpyruvate + H2O (R00658, EC 4.2.1.11). Catalysed by enolase 1/2/3: eno (NE851_20155).
6) Phosphoenolpyruvate => Pyruvate. ATP + Pyruvate <=> ADP + Phosphoenolpyruvate (R00200, EC 2.7.1.40). Catalysed by pyruvate kinase: pyk (NE851_29475).

[Pyruvate oxidation, pyruvate => acetyl-CoA (module M00307, complete in this genome)]
1) Pyruvate + Thiamin diphosphate => 2-(alpha-Hydroxyethyl)thiamine diphosphate. Pyruvate + Thiamin diphosphate <=> 2-(alpha-Hydroxyethyl)thiamine diphosphate + CO2 (R00014, EC 1.2.4.1). Catalysed by pyruvate dehydrogenase E1 component subunit alpha: pdhA (NE851_20165); pyruvate dehydrogenase E1 component subunit beta: NE851_20170.
2) 2-(alpha-Hydroxyethyl)thiamine diphosphate + Enzyme N6-(lipoyl)lysine <=> [Dihydrolipoyllysine-residue acetyltransferase] S-acetyldihydrolipoyllysine + Thiamin diphosphate (R03270, EC 1.2.4.1). Catalysed by pyruvate dehydrogenase E1 component subunit alpha: pdhA; pyruvate dehydrogenase E1 component subunit beta: NE851_20170.
3) [Dihydrolipoyllysine-residue acetyltransferase] S-acetyldihydrolipoyllysine <=> Acetyl-CoA + Enzyme N6-(dihydrolipoyl)lysine. Acetyl-CoA + Enzyme N6-(dihydrolipoyl)lysine <=> CoA + [Dihydrolipoyllysine-residue acetyltransferase] S-acetyldihydrolipoyllysine (R02569, EC 2.3.1.12). Catalysed by pyruvate dehydrogenase E2 component (dihydrolipoyllysine-residue acetyltransferase): NE851_20175.
* Alternative to steps 1-3: Pyruvate => Acetyl-CoA. Pyruvate + CoA + NAD+ <=> Acetyl-CoA + CO2 + NADH + H+ (R00209, EC 1.2.1.104). Catalysed by pyruvate dehydrogenase E1 component subunit alpha: pdhA; pyruvate dehydrogenase E1 component subunit beta: NE851_20170; dihydrolipoyl dehydrogenase: lpdA (NE851_00515), lpdA (NE851_20190), lpdA (NE851_31445); pyruvate dehydrogenase E2 component (dihydrolipoyllysine-residue acetyltransferase): NE851_20175.
4) Enzyme N6-(dihydrolipoyl)lysine <=> Enzyme N6-(lipoyl)lysine. Enzyme N6-(dihydrolipoyl)lysine + NAD+ <=> Enzyme N6-(lipoyl)lysine + NADH + H+ (R07618, EC 1.8.1.4). Catalysed by dihydrolipoyl dehydrogenase: lpdA.

[Glycolysis (Embden-Meyerhof pathway), glucose => pyruvate (module M00001, partly present)]
1) alpha-D-Glucose => alpha-D-Glucose 6-phosphate. ATP + alpha-D-Glucose <=> ADP + alpha-D-Glucose 6-phosphate (R01786, EC 2.7.1.2). Catalysed by glucokinase: NE851_10905; glucokinase: NE851_01005, NE851_31995.
2) alpha-D-Glucose 6-phosphate <=> D-Fructose 6-phosphate (R13199, EC 5.3.1.9). Catalysed by glucose-6-phosphate isomerase: pgi (NE851_12490).
3) D-Fructose 6-phosphate => D-Fructose 1,6-bisphosphate. Reaction R00756 or R05805. No gene is listed for this step.
4) D-Fructose 1,6-bisphosphate <=> Glycerone phosphate + D-Glyceraldehyde 3-phosphate (R01068, EC 4.1.2.13). Catalysed by fructose-bisphosphate aldolase, class I: NE851_29240; fructose-bisphosphate aldolase, class I: NE851_31960.
5) Glycerone phosphate <=> D-Glyceraldehyde 3-phosphate. Reaction R01015 (tpiA), as in step 1 of module M00002.
6) D-Glyceraldehyde 3-phosphate <=> 3-Phospho-D-glyceroyl phosphate. Reaction R01061 (gap), as in step 2 of module M00002.
7) 3-Phospho-D-glyceroyl phosphate <=> 3-Phospho-D-glycerate. Reaction R01512 (NE851_29235), as in step 3 of module M00002.
8) 3-Phospho-D-glycerate <=> 2-Phospho-D-glycerate. Reaction R01518 (NE851_10890, NE851_22270), as in step 4 of module M00002.
9) 2-Phospho-D-glycerate <=> Phosphoenolpyruvate. Reaction R00658 (eno), as in step 5 of module M00002.
10) Phosphoenolpyruvate => Pyruvate. Reaction R00200 (pyk), as in step 6 of module M00002.

[Further reactions]
* Oxaloacetate => Phosphoenolpyruvate. ATP + Oxaloacetate <=> ADP + Phosphoenolpyruvate + CO2 (R00341, EC 4.1.1.49). Catalysed by phosphoenolpyruvate carboxykinase (ATP): NE851_09915.
* alpha-D-Glucose <=> beta-D-Glucose (R01602, EC 5.1.3.3). Catalysed by aldose 1-epimerase: NE851_09080, NE851_30385.
* beta-D-Glucose => beta-D-Glucose 6-phosphate. ATP + beta-D-Glucose <=> ADP + beta-D-Glucose 6-phosphate (R01600, EC 2.7.1.2). Catalysed by glucokinase: NE851_10905; glucokinase: NE851_01005, NE851_31995.
* alpha-D-Glucose 6-phosphate <=> beta-D-Glucose 6-phosphate (R02739, EC 5.3.1.9). Catalysed by glucose-6-phosphate isomerase: pgi.
* alpha-D-Glucose 6-phosphate <=> beta-D-Fructose 6-phosphate (R02740, EC 5.3.1.9). Catalysed by glucose-6-phosphate isomerase: pgi.
* D-Fructose 6-phosphate <=> D-Fructose 1,6-bisphosphate. Diphosphate + D-Fructose 6-phosphate <=> Orthophosphate + D-Fructose 1,6-bisphosphate (R00764, EC 2.7.1.90). Catalysed by diphosphate-dependent phosphofructokinase: NE851_26065.
* Pyruvate <=> Phosphoenolpyruvate. ATP + Pyruvate + Orthophosphate <=> AMP + Phosphoenolpyruvate + Diphosphate (R00206, EC 2.7.9.1). Catalysed by pyruvate, orthophosphate dikinase: ppdK (NE851_15255).
* Acetate => Acetyl-CoA. ATP + Acetate + CoA <=> AMP + Diphosphate + Acetyl-CoA (R00235, EC 6.2.1.1). Catalysed by acetyl-CoA synthetase: acs (NE851_09650), NE851_30780.
* Acetaldehyde <=> Acetate. Acetaldehyde + NAD+ + H2O <=> Acetate + NADH + H+ (R00710, EC 1.2.1.3). Catalysed by aldehyde dehydrogenase (NAD+): NE851_02025, NE851_07990, NE851_22615, NE851_34235.
* Acetaldehyde <=> Acetate. Acetaldehyde + NADP+ + H2O <=> Acetate + NADPH + H+ (R00711, EC 1.2.1.-). Catalysed by aldehyde dehydrogenase: NE851_30570.
* Ethanol <=> Acetaldehyde. Ethanol + NADP+ <=> Acetaldehyde + NADPH + H+ (R00746, EC 1.1.1.2). Catalysed by alcohol dehydrogenase (NADP+): NE851_20615, NE851_25490.
* Ethanol <=> Acetaldehyde. Ethanol + NAD+ <=> Acetaldehyde + NADH + H+ (R00754, EC 1.1.1.1). Catalysed by S-(hydroxymethyl)glutathione dehydrogenase / alcohol dehydrogenase: NE851_07295, NE851_21700, NE851_32490, NE851_33955; alcohol dehydrogenase, propanol-preferring: adhP (NE851_10420), NE851_10460, NE851_16195.
* D-Glucose 1-phosphate <=> alpha-D-Glucose 6-phosphate (R00959, EC 5.4.2.2). Catalysed by phosphoglucomutase: NE851_29850.

[Modules complete in this genome]
* Glycolysis, core module involving three-carbon compounds (M00002)
* Pyruvate oxidation, pyruvate => acetyl-CoA (M00307)
